Acylcarnitine Tetradeca-4,7,10-trienoylcarnitine (SMP0124189, PW125645)

Organism: Homo sapiens
Category: Metabolite Pathway / Metabolic

Summary:
Tetradeca-4,7,10-trienoylcarnitine is an acylcarnitine. The general role of acylcarnitines is to transport acyl-groups, organic acids and fatty acids, from the cytoplasm into the mitochondria so that they can be broken down to produce energy. As part of this process, tetradeca-4,7,10-trienoic acid is first transported into the cell via the long-chain fatty acid transport protein 1 (FATP1). Once inside the cell it undergoes a reaction to form an acyl-CoA derivative called tetradeca-4,7,10-trienoyl-CoA. This reaction is facilitated by the long-chain fatty-acid CoA ligase 1 protein, which adds a CoA moiety to appropriate acyl groups. Many acyl-CoA groups will then further react with other zwitterionic compounds such as carnitine (to form acylcarnitines) and amino acids (to form acyl amides). The carnitine needed to form acylcarnitines inside the cell is transported into the cell by the organic cation/carnitine transporter 2. In forming an acylcarnitine derivative, tetradeca-4,7,10-trienoyl-CoA reacts with L-carnitine to form tetradeca-4,7,10-trienoylcarnitine. This reaction is catalyzed by carnitine O-palmitoyltransferase. This enzyme resides in the mitochondrial outer membrane. While this reaction takes place, the tetradeca-4,7,10-trienoylcarnitine is moved into the mitochondrial intermembrane space. Following the reaction, the newly synthesized acylcarnitine is transported into the mitochondrial matrix by a mitochondrial carnitine/acylcarnitine carrier protein found in the mitochondrial inner membrane. Once in the matrix, tetradeca-4,7,10-trienoylcarnitine can react with the carnitine O-palmitoyltransferase 2 enzyme found in the mitochondrial inner membrane to once again form tetradeca-4,7,10-trienoyl-CoA and L-carnitine. Tetradeca-4,7,10-trienoyl-CoA then enters into the mitochondrial beta-oxidation pathway to form aceytl-CoA. Acetyl-CoA can go on to enter the TCA cycle, or it can react with L-carnitine to form L-acetylcarnitine in a reaction catalyzed by Carnitine O-acetyltransferase. This reaction can occur in both directions, and L-acetylcarnitine and CoA can react to form acetyl-CoA and L-carnitine in certain circumstances. Finally, acetyl-CoA in the cytosol can be catalyzed by acetyl-CoA carboxylase 1 to form malonyl-CoA, which inhibits the action of carnitine O-palmitoyltransferase 1, thereby preventing tetradeca-4,7,10-trienoylcarnitine from forming and thereby preventing it from being transported into the mitochondria.

Proteins:
Carnitine O-palmitoyltransferase 1, liver isoform (CPT1A, P50416); Long-chain fatty acid transport protein 1 (SLC27A1, Q6PCB7); Mitochondrial carnitine/acylcarnitine carrier protein (SLC25A20, O43772); Long-chain-fatty-acid--CoA ligase 1 (ACSL1, P33121); Acetyl-CoA carboxylase 1 (ACACA, Q13085); Malonyl-CoA decarboxylase, mitochondrial (MLYCD, O95822); Carnitine O-palmitoyltransferase 2, mitochondrial (CPT2, P23786); Carnitine O-acetyltransferase (CRAT, P43155); Transporter

Genes in the diagram:
SLC22A5

Compounds and other labels in the diagram:
Acetyl-CoA; Adenosine monophosphate; Adenosine triphosphate; Biotin; Carbon dioxide; Coenzyme A; Fatty Acids; L-Acetylcarnitine; L-Carnitine; Magnesium; Malonyl-CoA; Manganese; Pyrophosphate

Reactions among these elements:
1. Malonyl-CoA => Acetyl-CoA + Carbon dioxide; catalyst: Malonyl-CoA decarboxylase, mitochondrial (MLYCD)
2. Acetyl-CoA + L-Carnitine <=> L-Acetylcarnitine + Coenzyme A; catalyst: Carnitine O-acetyltransferase (CRAT)
3. L-Acetylcarnitine + L-Carnitine => Acetyl-CoA + Coenzyme A; catalyst: Carnitine O-acetyltransferase (CRAT)
4. Acetyl-CoA => Malonyl-CoA; catalyst: Acetyl-CoA carboxylase 1 (ACACA)

References:
PMID 1607358, PMID 8584017, PMID 14702039, PMID 12189492, PMID 7892212